MapMan bin: Cell wall organisation > hemicellulose > arabinogalactan > modification
Species: Saccharum spontaneum
Database: MapMan bin assignment (PLAZA 5.0)
Identifier: 21.2.5.2
Parent bin: Cell wall organisation > hemicellulose > arabinogalactan
Child terms with annotated genes: Cell wall organisation > hemicellulose > arabinogalactan > modification > beta-1,3-galactosidase (GH43) (5)

Cell wall organisation > hemicellulose > arabinogalactan > modification > beta-1,3-galactosidase (GH43) (5):
- Sspon.01G0005560-1A
- Sspon.01G0005560-2D
- Sspon.03G0039510-1C
- Sspon.03G0039510-1P
- Sspon.03G0039510-2P
